Chromatin organisation > post-translational histone modification > PRC1 bifunctional histone ubiquitination and methylation reader complex > associated factors
Lotus japonicus, MapMan bin assignment (PLAZA 5.0)

Identifier: 12.3.6.2
Parent bin: Chromatin organisation > post-translational histone modification > PRC1 bifunctional histone ubiquitination and methylation reader complex
Child terms with annotated genes: Chromatin organisation > post-translational histone modification > PRC1 bifunctional histone ubiquitination and methylation reader complex > associated factors > methylation reader (SHL/EBS) (4); Chromatin organisation > post-translational histone modification > PRC1 bifunctional histone ubiquitination and methylation reader complex > associated factors > methylation reader (Alfin) (9); Chromatin organisation > post-translational histone modification > PRC1 bifunctional histone ubiquitination and methylation reader complex > associated factors > regulatory protein (VAL) (4)

Chromatin organisation > post-translational histone modification > PRC1 bifunctional histone ubiquitination and methylation reader complex > associated factors > methylation reader (SHL/EBS) (4):
Lj3g0007501, Lj5g0027904, Lj1g0017168, Lj3g0026099

Chromatin organisation > post-translational histone modification > PRC1 bifunctional histone ubiquitination and methylation reader complex > associated factors > methylation reader (Alfin) (9):
Lj3g0027080 Lj1g0011343 Lj4g0006736 Lj3g0021436 Lj5g0001934 Lj4g0017718 Lj1g0009689 Lj3g0026170 Lj6g0002887

Chromatin organisation > post-translational histone modification > PRC1 bifunctional histone ubiquitination and methylation reader complex > associated factors > regulatory protein (VAL) (4):
- Lj3g0024939
- Lj6g0000203
- Lj6g0008648
- LjContig00141g0014835
